L-methionine biosynthesis via de novo pathway in Crucibulum laeve

Class: Amino-acid biosynthesis. Proteins placed by automatic annotation (unreviewed entries).

Sub-pathway: L-homoserine from L-aspartate
Step 2 of 3: aspartate-semialdehyde dehydrogenase (EC 1.2.1.11). Genes: BDQ12DRAFT_596911 (A0A5C3MF10)
  L-aspartate 4-semialdehyde + phosphate + NADP(+) = 4-phospho-L-aspartate + NADPH + H(+) [RHEA:24284]
Step 3 of 3: homoserine dehydrogenase (EC 1.1.1.3). Genes: BDQ12DRAFT_606528 (A0A5C3LYY0)
  L-homoserine + NADP(+) = L-aspartate 4-semialdehyde + NADPH + H(+) [RHEA:15761]

Not placed at a step:
Other members. Genes: BDQ12DRAFT_674958 (A0A5C3MG92)
